# STK16
Organism: Homo sapiens
Evidence: text mining, prediction, high-throughput screens or automatic expansion of pathway diagrams; not curated as such by hand
Identifier: O75716
Protein name: Serine/threonine-protein kinase 16

Text-mined or predicted regulation:
Transcription factors without a cited paper, each regulates transcription of STK16: BRF2 [ReMap, DoRothEA confidence D]; ETS1 [ARACNe-GTEx, PAZAR, DoRothEA confidence D]; HNF4A, SPI1 [PAZAR, DoRothEA confidence D]; SRF [ENCODE-proximal]